Organism: Propioniferax innocua. Proteins placed by automatic annotation (unreviewed entries).

Sub-pathway: L-seryl-tRNA(Sec) from L-serine and tRNA(Sec)
Step 1 of 1: serine--tRNA ligase (EC 6.1.1.11). Genes: serS (FB460_1204, A0A542ZSR0)
  tRNA(Sec) + L-serine + ATP = L-seryl-tRNA(Sec) + AMP + diphosphate + H(+) [RHEA:42580]
  tRNA(Ser) + L-serine + ATP = L-seryl-tRNA(Ser) + AMP + diphosphate + H(+) [RHEA:12292]

Pathway: selenocysteinyl-tRNA(Sec) biosynthesis (aminoacyl-trna biosynthesis) in Propioniferax innocua.
